Cysteine and methionine metabolism - Alteromonas mediterranea U8
KEGG pathway amao00270
Organism: Alteromonas mediterranea U8 (Prokaryotes > Bacteria > other Gammaproteobacteria > Alteromonas)
Projected from a reference pathway through KEGG orthologs, so not all of it need apply to this organism.
Class: Metabolism > Amino acid metabolism

Cysteine and methionine are sulfur-containing amino acids. Cysteine is synthesized from serine through different pathways in different organism groups. In bacteria and plants, cysteine is converted from serine (via acetylserine) by transfer of hydrogen sulfide. In animals, methionine-derived homocysteine is used as sulfur source and its condensation product with serine (cystathionine) is converted to cysteine. Cysteine is metabolized to pyruvate in multiple routes. Methionine is an essential amino acid, which animals cannot synthesize. In bacteria and plants, methionine is synthesized from aspartate. S-Adenosylmethionine (SAM), synthesized from methionine and ATP, is a methyl group donor in many important transfer reactions including DNA methylation for regulation of gene expression. SAM may also be used to regenerate methionine in the methionine salvage pathway.

## Cysteine biosynthesis, serine => cysteine (module M00021, complete in this genome)
Step 1: L-Serine <=> O-Acetyl-L-serine. L-Serine + Acetyl-CoA <=> O-Acetyl-L-serine + CoA (R00586, EC 2.3.1.30). Catalysed by serine O-acetyltransferase: I634_01020, I634_13300.
Step 2: O-Acetyl-L-serine + Hydrogen sulfide => L-Cysteine. O-Acetyl-L-serine + Hydrogen sulfide <=> L-Cysteine + Acetate (R00897, EC 2.5.1.47). Catalysed by cysteine synthase: I634_05890, I634_10890.

## Methionine biosynthesis, aspartate => homoserine => methionine (module M00017, partly present)
Step 1: L-Aspartate => 4-Phospho-L-aspartate. ATP + L-Aspartate <=> ADP + 4-Phospho-L-aspartate (R00480, EC 2.7.2.4). Catalysed by aspartate kinase: I634_03920; bifunctional aspartokinase / homoserine dehydrogenase 1: thrA (I634_14960).
Step 2: 4-Phospho-L-aspartate => L-Aspartate 4-semialdehyde. L-Aspartate 4-semialdehyde + Orthophosphate + NADP+ <=> 4-Phospho-L-aspartate + NADPH + H+ (R02291, EC 1.2.1.11). Catalysed by aspartate-semialdehyde dehydrogenase: I634_06670, I634_12170.
Step 3: L-Aspartate 4-semialdehyde <=> L-Homoserine. L-Homoserine + NAD+ <=> L-Aspartate 4-semialdehyde + NADH + H+ (R01773, EC 1.1.1.3). Catalysed by bifunctional aspartokinase / homoserine dehydrogenase 1: thrA. Alternatively: L-Homoserine + NADP+ <=> L-Aspartate 4-semialdehyde + NADPH + H+ (R01775, EC 1.1.1.3). Catalysed by bifunctional aspartokinase / homoserine dehydrogenase 1: thrA.
Step 4: L-Homoserine <=> O-Succinyl-L-homoserine. Succinyl-CoA + L-Homoserine <=> CoA + O-Succinyl-L-homoserine (R01777, EC 2.3.1.46). Catalysed by homoserine O-acetyltransferase/O-succinyltransferase: I634_07105; homoserine O-succinyltransferase/O-acetyltransferase: I634_05505.
Step 5: O-Succinyl-L-homoserine => L-Cystathionine. Reaction R03260. No gene is listed for this step.
Step 6: From the product of step 3: L-Homoserine => O-Phospho-L-homoserine. ATP + L-Homoserine <=> ADP + O-Phospho-L-homoserine (R01771, EC 2.7.1.39). Catalysed by homoserine kinase: I634_14955.
Step 7: O-Phospho-L-homoserine => L-Cystathionine. Reaction R13363. No gene is listed for this step.
Step 8: L-Cystathionine => L-Homocysteine. L-Cystathionine + H2O <=> L-Homocysteine + Ammonia + Pyruvate (R01286, EC 4.4.1.13). Catalysed by cysteine-S-conjugate beta-lyase: I634_10515, I634_15420.
Step 9: L-Homocysteine => L-Methionine. 5-Methyltetrahydrofolate + L-Homocysteine <=> Tetrahydrofolate + L-Methionine (R00946, EC 2.1.1.13). Catalysed by 5-methyltetrahydrofolate--homocysteine methyltransferase: I634_05515. Alternatively: 5-Methyltetrahydropteroyltri-L-glutamate + L-Homocysteine <=> Tetrahydropteroyltri-L-glutamate + L-Methionine (R04405, EC 2.1.1.14). Catalysed by 5-methyltetrahydropteroyltriglutamate--homocysteine methyltransferase: I634_11440.

## Methionine degradation (module M00035, partly present)
Step 1: L-Methionine => S-Adenosyl-L-methionine. Orthophosphate + Diphosphate + S-Adenosyl-L-methionine <=> ATP + L-Methionine + H2O (R00177, EC 2.5.1.6). Catalysed by S-adenosylmethionine synthetase: I634_04320.
Step 2: S-Adenosyl-L-methionine => S-Adenosyl-L-homocysteine. Reaction R04858. No gene is listed for this step.
Step 3: S-Adenosyl-L-homocysteine => L-Homocysteine. S-Adenosyl-L-homocysteine + H2O <=> Adenosine + L-Homocysteine (R00192, EC 3.13.2.1). Catalysed by adenosylhomocysteinase: I634_15780.
Step 4: L-Serine + L-Homocysteine => L-Cystathionine. Reaction R01290. No gene is listed for this step.

## Further reactions
- 5'-Methylthioadenosine => 5-Methylthio-D-ribose. 5'-Methylthioadenosine + H2O <=> Adenine + 5-Methylthio-D-ribose (R01401, EC 3.2.2.9). Catalysed by adenosylhomocysteine nucleosidase: I634_03895, I634_11735, I634_15260.
- 5'-Methylthioadenosine => S-Methyl-5-thio-D-ribose 1-phosphate. 5'-Methylthioadenosine + Orthophosphate <=> Adenine + S-Methyl-5-thio-D-ribose 1-phosphate (R01402, EC 2.4.2.28). Catalysed by purine-nucleoside/S-methyl-5'-thioadenosine phosphorylase / adenosine deaminase: I634_12710.
- S-Adenosyl-L-homocysteine => S-Ribosyl-L-homocysteine. S-Adenosyl-L-homocysteine + H2O <=> S-Ribosyl-L-homocysteine + Adenine (R00194, EC 3.2.2.9). Catalysed by adenosylhomocysteine nucleosidase: I634_03895, I634_11735, I634_15260.
- Methanethiol => L-Methionine. O-Acetyl-L-homoserine + Methanethiol <=> L-Methionine + Acetate (R00651, EC 2.5.1.49). Catalysed by O-acetylhomoserine (thiol)-lyase: I634_11005, I634_15335.
- L-Homoserine => O-Acetyl-L-homoserine. Acetyl-CoA + L-Homoserine <=> CoA + O-Acetyl-L-homoserine (R01776, EC 2.3.1.31). Catalysed by homoserine O-acetyltransferase/O-succinyltransferase: I634_07105; homoserine O-succinyltransferase/O-acetyltransferase: I634_05505.
- O-Acetyl-L-homoserine => L-Homocysteine. O-Acetyl-L-homoserine + Hydrogen sulfide <=> L-Homocysteine + Acetate (R01287, EC 2.5.1.49). Catalysed by O-acetylhomoserine (thiol)-lyase: I634_11005, I634_15335.
- O-Acetyl-L-homoserine => L-Homocysteine. O-Acetyl-L-homoserine + Thiosulfate + Thioredoxin + H+ <=> L-Homocysteine + Sulfite + Thioredoxin disulfide + Acetate (R02026). Catalysed by O-acetylhomoserine (thiol)-lyase: I634_11005, I634_15335.
- 2-Oxobutanoate <=> (S)-2-Aminobutanoate. (S)-2-Aminobutanoate + 2-Oxoglutarate <=> 2-Oxobutanoate + L-Glutamate (R10991, EC 2.6.1.42). Catalysed by branched-chain amino acid aminotransferase: I634_02190.
- (S)-2-Aminobutanoate => gamma-L-Glutamyl-L-2-aminobutyrate. ATP + L-Glutamate + (S)-2-Aminobutanoate <=> ADP + Orthophosphate + gamma-L-Glutamyl-L-2-aminobutyrate (R10993, EC 6.3.2.2). Catalysed by glutamate---cysteine ligase: I634_05965.
- gamma-L-Glutamyl-L-2-aminobutyrate => Ophthalmate. ATP + gamma-L-Glutamyl-L-2-aminobutyrate + Glycine <=> ADP + Orthophosphate + Ophthalmate (R10994, EC 6.3.2.3). Catalysed by glutathione synthase: I634_14805.
- L-Cysteine <=> Pyruvate. L-Cysteine + H2O <=> Hydrogen sulfide + Pyruvate + Ammonia (R00782, EC 4.4.1.13). Catalysed by cysteine-S-conjugate beta-lyase: I634_10515, I634_15420.
- 3-Sulfino-L-alanine => 3-Sulfinylpyruvate. 3-Sulfino-L-alanine + 2-Oxoglutarate <=> 3-Sulfinylpyruvate + L-Glutamate (R02619, EC 2.6.1.1). Catalysed by aspartate aminotransferase: I634_11020.
- Mercaptopyruvate => Pyruvate. Mercaptopyruvate + Thioredoxin <=> Hydrogen sulfide + Pyruvate + Thioredoxin disulfide (R03105, EC 2.8.1.2). Catalysed by thiosulfate/3-mercaptopyruvate sulfurtransferase: I634_10405.
- L-Cysteine <=> Mercaptopyruvate. L-Cysteine + 2-Oxoglutarate <=> Mercaptopyruvate + Glutamate (R00896, EC 2.6.1.1). Catalysed by aspartate aminotransferase: I634_11020.
- L-Cysteate <=> 3-Sulfopyruvate. L-Cysteate + 2-Oxoglutarate <=> 3-Sulfopyruvate + L-Glutamate (R02433, EC 2.6.1.1). Catalysed by aspartate aminotransferase: I634_11020.
- L-Cysteine <=> D-Cysteine (R00903, EC 5.1.1.10). Catalysed by amino-acid racemase: I634_18845.
- L-Cystine => Thiocysteine. L-Cystine + H2O <=> Pyruvate + Ammonia + Thiocysteine (R02408, EC 4.4.1.13). Catalysed by cysteine-S-conjugate beta-lyase: I634_10515, I634_15420.
- L-Serine => Dehydroalanine. L-Serine <=> Dehydroalanine + H2O (R00590, EC 4.3.1.17). Catalysed by L-serine dehydratase: I634_10005.
- O-Phospho-L-serine <=> 3-Phosphonooxypyruvate. O-Phospho-L-serine + 2-Oxoglutarate <=> 3-Phosphonooxypyruvate + L-Glutamate (R04173, EC 2.6.1.52). Catalysed by phosphoserine aminotransferase: I634_10680.
- 3-Phosphonooxypyruvate <=> 3-Phospho-D-glycerate. 3-Phospho-D-glycerate + NAD+ <=> 3-Phosphonooxypyruvate + NADH + H+ (R01513, EC 1.1.1.95). Catalysed by D-3-phosphoglycerate dehydrogenase / 2-oxoglutarate reductase: I634_14470.
- O-Phospho-L-serine => L-Cysteine. O-Phospho-L-serine + Hydrogen sulfide <=> L-Cysteine + Orthophosphate (R07274, EC 2.5.1.47). Catalysed by cysteine synthase: I634_05890, I634_10890.
- L-Methionine S-oxide => L-Methionine. L-Methionine + Thioredoxin disulfide + H2O <=> L-Methionine S-oxide + Thioredoxin (R02025, EC 1.8.4.14). Catalysed by L-methionine (R)-S-oxide reductase: I634_10085.
- (2R)-3-Sulfolactate <=> 3-Sulfopyruvate. (2R)-3-Sulfolactate + NAD+ <=> 3-Sulfopyruvate + NADH + H+ (R07136, EC 1.1.1.37). Catalysed by malate dehydrogenase: I634_16695.

## Modules complete in this genome
- Cysteine biosynthesis, serine => cysteine (M00021)
